# Protein translocation > mitochondrion > inner mitochondrion membrane TIM translocation system > dual-localized regulatory component PRAT3/B14.7

Organism: Arabidopsis thaliana
Source: MapMan bin assignment (MapMan store resource 532)

Genes assigned to this bin (1):
- OEP16-3 (Mitochondrial import inner membrane translocase subunit Tim17/Tim22/Tim23 family protein)

Identifier: 23.2.2.5
Parent bin: Protein translocation > mitochondrion > inner mitochondrion membrane TIM translocation system
